Organism: Pseudomonas spelaei. Proteins placed by automatic annotation (unreviewed entries).

Sub-pathway: N-carbamoylputrescine from agmatine
Step 1 of 1: agmatine deiminase (EC 3.5.3.12). Genes: aguA (GNF76_26595, A0A6I3WL05)
  agmatine + H2O = N-carbamoylputrescine + NH4(+) [RHEA:18037]

Pathway: putrescine biosynthesis via agmatine pathway (amine and polyamine biosynthesis) in Pseudomonas spelaei.
